Organism: Citrus clementina
Source: MapMan bin assignment (PLAZA 5.0)

Genes assigned to this bin (1):
- LOC18041267 (phosphoribosylamine--glycine ligase, chloroplastic)

MapMan bin: Nucleotide metabolism > purines > ribonucleotide (RN) anabolism > glycinamide RN synthetase (GARS)
Identifier: 6.1.1.2
Parent bin: Nucleotide metabolism > purines > ribonucleotide (RN) anabolism
